Pathway: Arginine and proline metabolism - Metabacillus dongyingensis
KEGG pathway mdg00330
Organism: Metabacillus dongyingensis (Prokaryotes > Bacteria > Bacilli > Metabacillus)
Derived from the reference map by orthology, which does not show that the pathway is active here.
Class: Metabolism > Amino acid metabolism

Polyamine biosynthesis, arginine => agmatine => putrescine => spermidine (module M00133, complete in this genome)
Step 1: L-Arginine => Agmatine. L-Arginine <=> Agmatine + CO2 (R00566, EC 4.1.1.19). Catalysed by arginine decarboxylase: K8L98_10040.
Step 2: Agmatine => Putrescine. Agmatine + H2O <=> Putrescine + Urea (R01157, EC 3.5.3.11). Catalysed by agmatinase: speB (K8L98_24000).
Step 3: New starting compound: S-Adenosyl-L-methionine => S-Adenosylmethioninamine. S-Adenosyl-L-methionine + H+ <=> S-Adenosylmethioninamine + CO2 (R00178, EC 4.1.1.50). Catalysed by S-adenosylmethionine decarboxylase: speD (K8L98_12840), speD (K8L98_18925).
Step 4: S-Adenosylmethioninamine + Putrescine => Spermidine. S-Adenosylmethioninamine + Putrescine <=> 5'-Methylthioadenosine + Spermidine (R01920, EC 2.5.1.16). Catalysed by spermidine synthase: speE (K8L98_24005).

Proline metabolism (module M00972, complete in this genome)
Step 1: L-Ornithine <=> L-Glutamate 5-semialdehyde. L-Ornithine + 2-Oxoglutarate <=> L-Glutamate 5-semialdehyde + L-Glutamate (R00667, EC 2.6.1.13). Catalysed by ornithine--oxo-acid transaminase: K8L98_04365, K8L98_05550.
Step 2: L-Glutamate 5-semialdehyde <=> (S)-1-Pyrroline-5-carboxylate. L-Glutamate 5-semialdehyde <=> (S)-1-Pyrroline-5-carboxylate + H2O (R03314). Non-enzymatic.
Step 3: (S)-1-Pyrroline-5-carboxylate <=> L-Proline. L-Proline + NAD+ <=> (S)-1-Pyrroline-5-carboxylate + NADH + H+ (R01248, EC 1.5.1.2). Catalysed by pyrroline-5-carboxylate reductase: proC (K8L98_17055), proC (K8L98_02430), proC (K8L98_04555). Alternatively: L-Proline + NADP+ <=> (S)-1-Pyrroline-5-carboxylate + NADPH + H+ (R01251, EC 1.5.1.2). Catalysed by pyrroline-5-carboxylate reductase: proC.
Step 4: L-Proline => (S)-1-Pyrroline-5-carboxylate. L-Proline + Quinone <=> (S)-1-Pyrroline-5-carboxylate + Hydroquinone (R01253, EC 1.5.5.2). Catalysed by proline dehydrogenase: K8L98_21720, K8L98_04310.

Proline biosynthesis, glutamate => proline (module M00015, complete in this genome)
Step 1: L-Glutamate => L-Glutamyl 5-phosphate. ATP + L-Glutamate <=> ADP + L-Glutamyl 5-phosphate (R00239, EC 2.7.2.11). Catalysed by glutamate 5-kinase: proB (K8L98_07290), proB (K8L98_02435).
Step 2: L-Glutamyl 5-phosphate => L-Glutamate 5-semialdehyde. L-Glutamate 5-semialdehyde + Orthophosphate + NADP+ <=> L-Glutamyl 5-phosphate + NADPH + H+ (R03313, EC 1.2.1.41). Catalysed by glutamate-5-semialdehyde dehydrogenase: K8L98_07295, K8L98_02440.
Step 3: L-Glutamate 5-semialdehyde <=> (S)-1-Pyrroline-5-carboxylate. L-Glutamate 5-semialdehyde <=> (S)-1-Pyrroline-5-carboxylate + H2O (R03314). Non-enzymatic.
Step 4: (S)-1-Pyrroline-5-carboxylate <=> L-Proline. Reaction R01251 (proC), as in step 3 of module M00972.

GABA biosynthesis, eukaryotes, putrescine => GABA (module M00135, complete in this genome)
Step 1: Putrescine => N-Acetylputrescine. Reaction R01156. No gene is listed for this step.
Step 2: N-Acetylputrescine => N4-Acetylaminobutanal. N-Acetylputrescine + H2O + Oxygen <=> N4-Acetylaminobutanal + Ammonia + Hydrogen peroxide (R04025, EC 1.4.3.4). Catalysed by monoamine oxidase: K8L98_11455.
Step 3: N4-Acetylaminobutanal => 4-Acetamidobutanoate. N4-Acetylaminobutanal + NAD+ + H2O <=> 4-Acetamidobutanoate + NADH + H+ (R05050, EC 1.2.1.3). Catalysed by aldehyde dehydrogenase (NAD+): K8L98_13855, K8L98_01220.
Step 4: 4-Acetamidobutanoate => 4-Aminobutanoate. Reaction R01987. No gene is listed for this step.

Further reactions
L-Glutamate 5-semialdehyde => L-Glutamate. L-Glutamate 5-semialdehyde + NADP+ + H2O <=> L-Glutamate + NADPH + H+ (R13148, EC 1.2.1.88). Catalysed by 1-pyrroline-5-carboxylate dehydrogenase: pruA (K8L98_01865), pruA (K8L98_04315), pruA (K8L98_04360).
L-Arginine => L-Ornithine. L-Arginine + H2O <=> L-Ornithine + Urea (R00551, EC 3.5.3.1). Catalysed by arginase: rocF (K8L98_01040).
N(omega)-Hydroxyarginine => Nitric oxide. 2 N(omega)-Hydroxyarginine + Reduced flavodoxin + 2 Oxygen <=> 2 L-Citrulline + 2 Nitric oxide + Oxidized flavodoxin + 2 H2O (R11713, EC 1.14.14.47). Catalysed by nitric-oxide synthase, bacterial: K8L98_03050.
4-Guanidinobutanamide => 4-Guanidinobutanoate. 4-Guanidinobutanamide + H2O <=> 4-Guanidinobutanoate + Ammonia (R03180, EC 3.5.1.4). Catalysed by amidase: K8L98_14430.
L-Arginine => N(omega)-Hydroxyarginine. 2 L-Arginine + 2 Reduced flavodoxin + 2 Oxygen <=> 2 N(omega)-Hydroxyarginine + 2 Oxidized flavodoxin + 2 H2O (R11712, EC 1.14.14.47). Catalysed by nitric-oxide synthase, bacterial: K8L98_03050.
4-Aminobutyraldehyde => 4-Aminobutanoate. 4-Aminobutyraldehyde + NADP+ + H2O <=> 4-Aminobutanoate + NADPH + H+ (R01986, EC 1.2.1.3). Catalysed by aldehyde dehydrogenase (NAD+): K8L98_13855, K8L98_01220.
4-Aminobutyraldehyde => 4-Aminobutanoate. 4-Aminobutyraldehyde + NAD+ + H2O <=> 4-Aminobutanoate + NADH + H+ (R02549, EC 1.2.1.3). Catalysed by aldehyde dehydrogenase (NAD+): K8L98_13855, K8L98_01220.
Putrescine => N-Acetylputrescine. Acetyl-CoA + Putrescine <=> CoA + N-Acetylputrescine (R01154, EC 2.3.1.57). Catalysed by diamine N-acetyltransferase: K8L98_08355, K8L98_20445.
L-Glutamate 5-semialdehyde => L-Glutamate. L-Glutamate 5-semialdehyde + NAD+ + H2O <=> L-Glutamate + NADH + H+ (R00245, EC 1.2.1.88). Catalysed by 1-pyrroline-5-carboxylate dehydrogenase: pruA.
(S)-1-Pyrroline-5-carboxylate => L-Glutamate. (S)-1-Pyrroline-5-carboxylate + NAD+ + 2 H2O <=> L-Glutamate + NADH + H+ (R00707, EC 1.2.1.88). Catalysed by 1-pyrroline-5-carboxylate dehydrogenase: pruA.
L-1-Pyrroline-3-hydroxy-5-carboxylate => Hydroxyproline. Hydroxyproline + NAD+ <=> L-1-Pyrroline-3-hydroxy-5-carboxylate + NADH + H+ (R03291, EC 1.5.1.2). Catalysed by pyrroline-5-carboxylate reductase: proC.
L-1-Pyrroline-3-hydroxy-5-carboxylate => Hydroxyproline. Hydroxyproline + NADP+ <=> L-1-Pyrroline-3-hydroxy-5-carboxylate + NADPH + H+ (R03293, EC 1.5.1.2). Catalysed by pyrroline-5-carboxylate reductase: proC.
L-4-Hydroxyglutamate semialdehyde => L-erythro-4-Hydroxyglutamate. L-erythro-4-Hydroxyglutamate + NADH + H+ <=> L-4-Hydroxyglutamate semialdehyde + NAD+ + H2O (R05051, EC 1.2.1.88). Catalysed by 1-pyrroline-5-carboxylate dehydrogenase: pruA.
L-erythro-4-Hydroxyglutamate => (4R)-4-Hydroxy-2-oxoglutarate. L-erythro-4-Hydroxyglutamate + 2-Oxoglutarate <=> (4R)-4-Hydroxy-2-oxoglutarate + L-Glutamate (R05052, EC 2.6.1.1). Catalysed by aspartate aminotransferase: K8L98_16290.
L-erythro-4-Hydroxyglutamate => (4R)-4-Hydroxy-2-oxoglutarate. D-Aspartate + (4R)-4-Hydroxy-2-oxoglutarate <=> Oxaloacetate + L-erythro-4-Hydroxyglutamate (R05053, EC 2.6.1.21). Catalysed by D-alanine transaminase: dat (K8L98_04585).
L-1-Pyrroline-3-hydroxy-5-carboxylate => L-erythro-4-Hydroxyglutamate. L-1-Pyrroline-3-hydroxy-5-carboxylate + NAD+ + 2 H2O <=> L-erythro-4-Hydroxyglutamate + NADH + H+ (R04444, EC 1.2.1.88). Catalysed by 1-pyrroline-5-carboxylate dehydrogenase: pruA.
L-1-Pyrroline-3-hydroxy-5-carboxylate => L-erythro-4-Hydroxyglutamate. L-1-Pyrroline-3-hydroxy-5-carboxylate + NADP+ + 2 H2O <=> L-erythro-4-Hydroxyglutamate + NADPH + H+ (R04445, EC 1.2.1.88). Catalysed by 1-pyrroline-5-carboxylate dehydrogenase: pruA.

Modules complete in this genome
Polyamine biosynthesis, arginine => agmatine => putrescine => spermidine (M00133)
GABA biosynthesis, eukaryotes, putrescine => GABA (M00135)
Proline biosynthesis, glutamate => proline (M00015)
Proline degradation, proline => glutamate (M00970)
Proline metabolism (M00972)
